Organism: Gossypium hirsutum
Source: MapMan bin assignment (PLAZA 5.0)

Genes assigned to this bin (2):
- Gohir.D13G012100
- Gohir.A13G011400

MapMan bin: Protein biosynthesis > ribosome biogenesis > large ribosomal subunit (LSU) > LSU processome > pre-60S ribosomal subunit nuclear assembly > assembly factor (NOP15)
Identifier: 17.1.2.2.1.7
Parent bin: Protein biosynthesis > ribosome biogenesis > large ribosomal subunit (LSU) > LSU processome > pre-60S ribosomal subunit nuclear assembly
